Organism: Eubacterium ruminantium. Proteins placed by automatic annotation (unreviewed entries).

Sub-pathway: FMN from riboflavin (ATP route)
Step 1 of 1: riboflavin kinase (EC 2.7.1.26); FAD synthase (EC 2.7.7.2). Genes: SAMN02745110_01186 (A0A1T4MEK4)
  riboflavin + ATP = FMN + ADP + H(+) [RHEA:14357]
  FMN + ATP + H(+) = FAD + diphosphate [RHEA:17237]

Pathway: FMN biosynthesis (cofactor biosynthesis) in Eubacterium ruminantium.
